Organism: Salinicola socius. Proteins placed by automatic annotation (unreviewed entries).

Member: trehalose-phosphatase (EC 3.1.3.12). Genes: BTW07_08835 (A0A1Q8SSZ2)
  alpha,alpha-trehalose 6-phosphate + H2O = alpha,alpha-trehalose + phosphate [RHEA:23420]
Other members. Genes: BTW07_17915 (A0A1Q8SMW8)

Pathway: trehalose biosynthesis (glycan biosynthesis) in Salinicola socius.
